# EGF
Organism: Homo sapiens
Evidence: text mining, prediction, high-throughput screens or automatic expansion of pathway diagrams; not curated as such by hand
Identifier: P01133
Protein name: Pro-epidermal growth factor

Text-mined or predicted regulation:
1. JUN (Transcription factor Jun) induces transcription of EGF [ExTRI; PMID 10617690, 10973489, 12954631, 14518567, 15075211, 15238218, 15375216, 15772294, 16214953, 18625220, 19937979, 7629150, 8885243]
2. EGR1 (Early growth response protein 1) induces transcription of EGF [ExTRI; PMID 10395376, 18844239, 19913601, 20472833, 22198386, 22433566, 22593802, 24470481]
3. FOSB+JUN complex induces transcription of EGF [ExTRI; PMID 12954631, 19020743, 22329800, 7629150, 8294454, 9397987, 9817764]
4. FOSB+JUNB complex induces transcription of EGF [ExTRI; PMID 12954631, 19020743, 22329800, 7629150, 8294454, 9397987, 9817764]
5. FOSB+JUND complex induces transcription of EGF [ExTRI; PMID 12954631, 19020743, 22329800, 7629150, 8294454, 9397987, 9817764]
6. FOSL1+JUN complex induces transcription of EGF [ExTRI; PMID 12954631, 19020743, 22329800, 7629150, 8294454, 9397987, 9817764]
7. FOSL1+JUNB complex induces transcription of EGF [ExTRI; PMID 12954631, 19020743, 22329800, 7629150, 8294454, 9397987, 9817764]
8. FOSL1+JUND complex induces transcription of EGF [ExTRI; PMID 12954631, 19020743, 22329800, 7629150, 8294454, 9397987, 9817764]
9. FOSL2+JUN complex induces transcription of EGF [ExTRI; PMID 12954631, 19020743, 22329800, 7629150, 8294454, 9397987, 9817764]
10. FOSL2+JUNB complex induces transcription of EGF [ExTRI; PMID 12954631, 19020743, 22329800, 7629150, 8294454, 9397987, 9817764]
11. FOSL2+JUND complex induces transcription of EGF [ExTRI; PMID 12954631, 19020743, 22329800, 7629150, 8294454, 9397987, 9817764]
12. FOS+JUN complex induces transcription of EGF [ExTRI; PMID 12954631, 19020743, 22329800, 7629150, 8294454, 9397987, 9817764]
13. FOS+JUNB complex induces transcription of EGF [ExTRI; PMID 12954631, 19020743, 22329800, 7629150, 8294454, 9397987, 9817764]
14. FOS+JUND complex induces transcription of EGF [ExTRI; PMID 12954631, 19020743, 22329800, 7629150, 8294454, 9397987, 9817764]
15. JUN complex induces transcription of EGF [ExTRI; PMID 12954631, 19020743, 22329800, 7629150, 8294454, 9397987, 9817764]
16. JUNB complex induces transcription of EGF [ExTRI; PMID 12954631, 19020743, 22329800, 7629150, 8294454, 9397987, 9817764]
17. JUNB+JUND complex induces transcription of EGF [ExTRI; PMID 12954631, 19020743, 22329800, 7629150, 8294454, 9397987, 9817764]
18. JUND complex induces transcription of EGF [ExTRI; PMID 12954631, 19020743, 22329800, 7629150, 8294454, 9397987, 9817764]
19. JUN+JUNB complex induces transcription of EGF [ExTRI; PMID 12954631, 19020743, 22329800, 7629150, 8294454, 9397987, 9817764]
20. JUN+JUND complex induces transcription of EGF [ExTRI; PMID 12954631, 19020743, 22329800, 7629150, 8294454, 9397987, 9817764]
21. NFKB1 complex induces transcription of EGF [ExTRI; PMID 15329330, 15798085, 19020743, 21912613, 23383347]
22. NFKB1+NFKB2 complex induces transcription of EGF [ExTRI; PMID 15329330, 15798085, 19020743, 21912613, 23383347]
23. NFKB1+REL complex induces transcription of EGF [ExTRI; PMID 15329330, 15798085, 19020743, 21912613, 23383347]
24. NFKB1+RELA complex induces transcription of EGF [ExTRI; PMID 15329330, 15798085, 19020743, 21912613, 23383347]
25. NFKB1+RELB complex induces transcription of EGF [ExTRI; PMID 15329330, 15798085, 19020743, 21912613, 23383347]
26. NFKB2 complex induces transcription of EGF [ExTRI; PMID 15329330, 15798085, 19020743, 21912613, 23383347]
27. NFKB2+REL complex induces transcription of EGF [ExTRI; PMID 15329330, 15798085, 19020743, 21912613, 23383347]
28. NFKB2+RELA complex induces transcription of EGF [ExTRI; PMID 15329330, 15798085, 19020743, 21912613, 23383347]
29. NFKB2+RELB complex induces transcription of EGF [ExTRI; PMID 15329330, 15798085, 19020743, 21912613, 23383347]
30. REL complex induces transcription of EGF [ExTRI; PMID 15329330, 15798085, 19020743, 21912613, 23383347]
31. RELA complex induces transcription of EGF [ExTRI; PMID 15329330, 15798085, 19020743, 21912613, 23383347]
32. RELA+RELB complex induces transcription of EGF [ExTRI; PMID 15329330, 15798085, 19020743, 21912613, 23383347]
33. RELB complex induces transcription of EGF [ExTRI; PMID 15329330, 15798085, 19020743, 21912613, 23383347]
34. REL+RELA complex induces transcription of EGF [ExTRI; PMID 15329330, 15798085, 19020743, 21912613, 23383347]
35. REL+RELB complex induces transcription of EGF [ExTRI; PMID 15329330, 15798085, 19020743, 21912613, 23383347]
36. CTCF (Transcriptional repressor CTCF) induces transcription of EGF [ExTRI, PAZAR, DoRothEA confidence D; PMID 15659382, 21912613, 22354964]
37. FOS (Protein c-Fos) induces transcription of EGF [ExTRI, PAZAR, DoRothEA confidence D; PMID 21655091, 8609052, 9397987]
38. RELA (Transcription factor p65) induces transcription of EGF [ExTRI; PMID 15964798, 21912613, 23383347]
39. STAT5A (Signal transducer and activator of transcription 5A) induces transcription of EGF [ExTRI; PMID 12697691, 18996136, 21617857]
40. ETS2 (Protein C-ets-2) induces transcription of EGF [ExTRI; PMID 18059336, 9639404]
41. JUNB (Transcription factor JunB) induces transcription of EGF [ExTRI; PMID 17430890, 8314805]
42. JUND (Transcription factor JunD) induces transcription of EGF [ExTRI; PMID 12193410, 1738590]
43. MYC (Myc proto-oncogene protein) induces transcription of EGF [ExTRI; PMID 11509655, 18365874]
44. SNAI1 (Zinc finger protein SNAI1) induces transcription of EGF [ExTRI; PMID 17909010, 19604315]
45. TBP (TATA-box-binding protein) induces transcription of EGF [ExTRI; PMID 15169879, 9679659]
46. CEBPB (CCAAT/enhancer-binding protein beta) induces transcription of EGF [ExTRI; PMID 20690902]
47. CEBPD (CCAAT/enhancer-binding protein delta) induces transcription of EGF [ExTRI; PMID 15901830]
48. CEBPE (CCAAT/enhancer-binding protein epsilon) induces transcription of EGF [ExTRI; PMID 19853299]
49. ELK3 (ETS domain-containing protein Elk-3) induces transcription of EGF [ExTRI; PMID 9315625]
50. EPAS1 (Endothelial PAS domain-containing protein 1) induces transcription of EGF [ExTRI; PMID 18625704]
51. FOSL1 (Fos-related antigen 1) induces transcription of EGF [ExTRI; PMID 21840727]
52. HIF1A (Hypoxia-inducible factor 1-alpha) induces transcription of EGF [ExTRI; PMID 16399861]
53. HNF1B (Hepatocyte nuclear factor 1-beta) induces transcription of EGF [ExTRI; PMID 23657850]
54. HNF4A (Hepatocyte nuclear factor 4-alpha) induces transcription of EGF [ExTRI, PAZAR, DoRothEA confidence D; PMID 7588632]
55. HTATIP2 (Protein HTATIP2) induces transcription of EGF [ExTRI; PMID 25135222]
56. KLF5 (Krueppel-like factor 5) induces transcription of EGF [ExTRI; PMID 24126055]
57. MYB (Transcriptional activator Myb) induces transcription of EGF [ExTRI; PMID 12529244]
58. NCOA2 (Nuclear receptor coactivator 2) induces transcription of EGF [ExTRI; PMID 14662770]
59. NFATC4 (Nuclear factor of activated T-cells, cytoplasmic 4) induces transcription of EGF [ExTRI; PMID 16718377]
60. NFKB1 (Nuclear factor NF-kappa-B p105 subunit) induces transcription of EGF [ExTRI; PMID 21912613]
61. NR0B1 (Nuclear receptor subfamily 0 group B member 1) induces transcription of EGF [ExTRI; PMID 16627587]
62. NR2E1 (Nuclear receptor subfamily 2 group E member 1) induces transcription of EGF [ExTRI; PMID 17644000]
63. NR4A1 (Nuclear receptor subfamily 4immunitygroup A member 1) induces transcription of EGF [ExTRI; PMID 14612408]
64. NRG1 (Pro-neuregulin-1, membrane-bound isoform) induces transcription of EGF [ExTRI; PMID 10473632]
65. PAX6 (Paired box protein Pax-6) induces transcription of EGF [ExTRI; PMID 15659382]
66. POU1F1 (Pituitary-specific positive transcription factor 1) induces transcription of EGF [ExTRI; PMID 16879162]
67. SMAD1 (SMAD family member 1) induces transcription of EGF [ExTRI; PMID 24631292]
68. TP53 (Cellular tumor antigen p53) induces transcription of EGF [ExTRI; PMID 19853299]
69. WT1 (Wilms tumor protein) induces transcription of EGF [ExTRI; PMID 17430890]
70. ZBTB33 (Transcriptional regulator Kaiso) induces transcription of EGF [ExTRI; PMID 22974583]
71. Transcription factors without a cited paper, each regulates transcription of EGF: CEBPA, FOXA1, GATA2, GATA3, SPI1, STAT1, VDR [PAZAR, DoRothEA confidence D]; PGR [RegNetwork, TRED, DoRothEA confidence D]; TCF4 [ReMap, DoRothEA confidence D]